A KEGG organism pathway
Organism: Erwinia billingiae (Prokaryotes > Bacteria > Enterobacteria > Erwinia)
Projected from a reference pathway through KEGG orthologs, so not all of it need apply to this organism.

## Reactions
* Phenylpyruvate <=> L-Phenylalanine. L-Phenylalanine + 2-Oxoglutarate <=> Phenylpyruvate + L-Glutamate (R00694, EC 2.6.1.1, 2.6.1.57, 2.6.1.9). Catalysed by aspartate aminotransferase: EbC_39030, aatA (EbC_37460); aspartate aminotransferase: EbC_15200; histidinol-phosphate aminotransferase: hisC (EbC_29110); aromatic-amino-acid transaminase: tyrB (EbC_03190).
* D-Phenylalanine => Phenylpyruvate. D-Phenylalanine + H2O + Quinone <=> Phenylpyruvate + Ammonia + Hydroquinone (R01374, EC 1.4.5.1). Catalysed by D-amino-acid dehydrogenase: dadA (EbC_24320).
* L-Phenylalanine => N-Acetyl-L-phenylalanine. Acetyl-CoA + L-Phenylalanine <=> CoA + N-Acetyl-L-phenylalanine (R00693, EC 2.3.1.53). Catalysed by L-phenylalanine/L-methionine N-acetyltransferase: EbC_42300.

The pathway described above: Phenylalanine metabolism - Erwinia billingiae
KEGG pathway ebi00360
Class: Metabolism > Amino acid metabolism
